Organism: Propionispora vibrioides. Proteins placed by automatic annotation (unreviewed entries).

Sub-pathway: AMP from IMP
Step 1 of 2: adenylosuccinate synthase (EC 6.3.4.4). Genes: purA (SAMN04490178_1258, A0A1H8XJQ3)
  IMP + L-aspartate + GTP = N(6)-(1,2-dicarboxyethyl)-AMP + GDP + phosphate + 2 H(+) [RHEA:15753]
Step 2 of 2: adenylosuccinate lyase (EC 4.3.2.2). Genes: SAMN04490178_12464 (A0A1H8XIS2)
  (2S)-2-[5-amino-1-(5-phospho-beta-D-ribosyl)imidazole-4-carboxamido]succinate = 5-amino-1-(5-phospho-beta-D-ribosyl)imidazole-4-carboxamide + fumarate [RHEA:23920]
  N(6)-(1,2-dicarboxyethyl)-AMP = fumarate + AMP [RHEA:16853]

Pathway: AMP biosynthesis via de novo pathway (purine metabolism) in Propionispora vibrioides.
